# Coenzyme metabolism > iron-sulfur cluster assembly machinery > mitochondrial ISC system > assembly phase > assembly factor (ISD11)

Organism: Selaginella moellendorffii
Source: MapMan bin assignment (PLAZA 5.0)

Genes assigned to this bin (1):
- SMO174G0212

Identifier: 7.11.2.1.4
Parent bin: Coenzyme metabolism > iron-sulfur cluster assembly machinery > mitochondrial ISC system > assembly phase
